Pathway: Ascorbate and aldarate metabolism - Vibrio sinaloensis
KEGG pathway vsi00053
Organism: Vibrio sinaloensis (Prokaryotes > Bacteria > other Gammaproteobacteria > Vibrio)
Derived from the reference map by orthology, which does not show that the pathway is active here.
Only part of this genome's gene assignments is listed here.
Class: Metabolism > Carbohydrate metabolism

Reactions
- UDP-glucose => UDP-glucuronate. UDP-glucose + H2O + 2 NAD+ <=> UDP-glucuronate + 2 NADH + 2 H+ (R00286, EC 1.1.1.22). Catalysed by UDPglucose 6-dehydrogenase: MTO69_00865.
- 5-Dehydro-4-deoxy-D-glucarate <=> 2-Hydroxy-3-oxopropanoate + Pyruvate. 5-Dehydro-4-deoxy-D-glucarate <=> Pyruvate + 2-Hydroxy-3-oxopropanoate (R02754, EC 4.1.2.20). Catalysed by 2-dehydro-3-deoxyglucarate aldolase: MTO69_00650.
- 2-Hydroxy-3-oxopropanoate + Pyruvate <=> 2-Dehydro-3-deoxy-D-glucarate (R03277, EC 4.1.2.20). Catalysed by 2-dehydro-3-deoxyglucarate aldolase: MTO69_00650.
